A KEGG organism pathway
Organism: Corynebacterium afermentans subsp. lipophilum (Prokaryotes > Bacteria > Actinomycetota > Corynebacterium)
The steps and any description are KEGG's general ones. This genome's genes are matched to them by orthology.

Reaction sequence 1:
Step 1: Acetyl-CoA <=> Acetyl phosphate. Acetyl-CoA + Orthophosphate <=> CoA + Acetyl phosphate (R00230, EC 2.3.1.8). Catalysed by phosphate acetyltransferase: pta (CAFEL_09700).
Step 2: Acetyl phosphate <=> Acetate. ATP + Acetate <=> ADP + Acetyl phosphate (R00315, EC 2.7.2.1). Catalysed by acetate kinase: ackA (CAFEL_09695).

Further reactions:
Acetyl-CoA => Malonyl-CoA. ATP + Acetyl-CoA + HCO3- <=> ADP + Orthophosphate + Malonyl-CoA (R00742, EC 6.4.1.2). Catalysed by acetyl-CoA carboxylase, biotin carboxylase subunit: accC1 (CAFEL_02915); acetyl-CoA carboxylase biotin carboxyl carrier protein: accB (CAFEL_02910).
Succinate <=> Fumarate. Quinone + Succinate <=> Hydroquinone + Fumarate (R02164, EC 1.3.5.1). Catalysed by succinate dehydrogenase flavoprotein subunit: frdA (CAFEL_01005); succinate dehydrogenase iron-sulfur subunit: frdB (CAFEL_01010); succinate dehydrogenase cytochrome b subunit: CAFEL_01000.
Fumarate <=> (S)-Malate. (S)-Malate <=> Fumarate + H2O (R01082, EC 4.2.1.2). Catalysed by fumarate hydratase, class II: fumC (CAFEL_03865).
Acetoacetyl-CoA => Acetyl-CoA. 2 Acetyl-CoA <=> CoA + Acetoacetyl-CoA (R00238, EC 2.3.1.9). Catalysed by acetyl-CoA C-acetyltransferase: thlA (CAFEL_03000).
Pyruvate => Oxaloacetate. ATP + Pyruvate + HCO3- <=> ADP + Orthophosphate + Oxaloacetate (R00344, EC 6.4.1.1). Catalysed by pyruvate carboxylase: cfiB (CAFEL_02350).
Oxaloacetate => (S)-Malate. (S)-Malate + NAD+ <=> Oxaloacetate + NADH + H+ (R00342, EC 1.1.1.37). Catalysed by malate dehydrogenase: mdh (CAFEL_08510).
2-Oxoglutarate => Isocitrate. Isocitrate + NADP+ <=> 2-Oxoglutarate + CO2 + NADPH + H+ (R00267, EC 1.1.1.42). Catalysed by isocitrate dehydrogenase: icd (CAFEL_02240).
Isocitrate => cis-Aconitate. Isocitrate <=> cis-Aconitate + H2O (R01900, EC 4.2.1.3). Catalysed by aconitate hydratase A / 2-methylisocitrate dehydratase: acn (CAFEL_05805).
cis-Aconitate => Citrate. Citrate <=> cis-Aconitate + H2O (R01325, EC 4.2.1.3). Catalysed by aconitate hydratase A / 2-methylisocitrate dehydratase: acn.
Formate + Tetrahydrofolate => 10-Formyltetrahydrofolate. Tetrahydrofolate + Formate + ATP <=> ADP + Orthophosphate + 10-Formyltetrahydrofolate (R00943, EC 6.3.4.3). Catalysed by formate--tetrahydrofolate ligase: fhs (CAFEL_05680).
10-Formyltetrahydrofolate => 5,10-Methenyltetrahydrofolate. 5,10-Methenyltetrahydrofolate + H2O <=> 10-Formyltetrahydrofolate + H+ (R01655, EC 3.5.4.9). Catalysed by methylenetetrahydrofolate dehydrogenase (NADP+) / methenyltetrahydrofolate cyclohydrolase: folD (CAFEL_02190).
5,10-Methenyltetrahydrofolate => 5,10-Methylenetetrahydrofolate. 5,10-Methylenetetrahydrofolate + NADP+ <=> 5,10-Methenyltetrahydrofolate + NADPH (R01220, EC 1.5.1.5). Catalysed by methylenetetrahydrofolate dehydrogenase (NADP+) / methenyltetrahydrofolate cyclohydrolase: folD.
5,10-Methylenetetrahydrofolate => 5-Methyltetrahydrofolate. 5-Methyltetrahydrofolate + NAD+ <=> 5,10-Methylenetetrahydrofolate + NADH + H+ (R07168, EC 1.5.1.54). Catalysed by methylenetetrahydrofolate reductase (NADH): metF (CAFEL_00135).

Compounds on the reference map, across all species:
CO2; Pyruvate; Acetyl-CoA; 2-Oxoglutarate; Acetate; Oxaloacetate; Succinate; Glyoxylate; Formate; Phosphoenolpyruvate; Malonyl-CoA; Succinyl-CoA; Propanoyl-CoA; Tetrahydrofolate; Fumarate; 5,10-Methylenetetrahydrofolate; (S)-Malate; Citrate; 3-Oxopropanoate; Acetyl phosphate; Succinate semialdehyde; 10-Formyltetrahydrofolate; CO; HCO3-; Isocitrate; Acetoacetyl-CoA; cis-Aconitate; 5-Methyltetrahydrofolate; 5,10-Methenyltetrahydrofolate; (3S)-Citryl-CoA; (S)-Methylmalonyl-CoA; Crotonoyl-CoA; Propenoyl-CoA; 4-Hydroxybutanoic acid; (3S)-Citramalyl-CoA; 3-Hydroxypropanoate; (S)-3-Hydroxybutanoyl-CoA; (R)-Methylmalonyl-CoA; L-Malyl-CoA; 3-Hydroxypropionyl-CoA; L-erythro-3-Methylmalyl-CoA; 2-Methylfumaryl-CoA; 4-Hydroxybutyryl-CoA; 3-Methylfumaryl-CoA

Name of this pathway: Carbon fixation pathways in prokaryotes - Corynebacterium afermentans subsp. lipophilum
KEGG pathway cafe00720
Class: Metabolism > Energy metabolism

Carbon fixation is an important pathway for autotrophs living in various environments. Plants and cyanobacteria fix CO2 as organic compounds using solar energy mainly by the reductive pentose phosphate cycle (also called Calvin cycle, Calvin-Benson cycle, or Calvin-Benson-Bassham cycle). There are, at least, five additional carbon fixation pathways known to exist in autotrophic bacteria and archaea, which differ in reducing compounds, energy source, and oxygen sensitivity of enzymes. (i) The reductive citric acid cycle (Arnon-Buchanan cycle) is found in microaerophiles and anaerobes, such as green sulfur bacteria. In one complete turn of this cycle, four molecules of CO2 are fixed by the enzymes that are sensitive to oxygen, resulting in the production of one molecule of oxaloacetate, which is itself an intermediate of the cycle. (ii) The reductive acetyl-CoA pathway (Wood-Ljungdahl pathway) is found in strictly anaerobic bacteria and archaea (Proteobacteria, Planctomycetes, Spirochaetes, and Euryarchaeota), some of which are methane-forming. A bifunctional enzyme, carbon monoxide dehydrogenase/acetyl-CoA synthase, catalyzes the reactions from CO2 to CO and from CO2 to a methyl group, and then to generate acetyl-CoA. (iii) The 3-hydroxypropionate bicycle is found in some green non-sulphur bacteria of the family Chloroflexaceae. In one complete turn of this bicycle, three molecules of bicarbonate are converted into one molecule of pyruvate. In addition, this bicycle provides the secondary benefit of useful intermediates for biosynthesis: acetyl-CoA, glyoxylate, and succinyl-CoA. (iv) The hydroxypropionate-hydroxybutyrate cycle is found in aerobic Crenarchaeota, Acidianus, Metallosphaera, and Sulfolobales. Some of the intermediates and the carboxylation reactions are the same as in the 3-hydroxypropionate bicycle. One complete turn of this cycle generates two molecules of acetyl-CoA, one of which is reutilized in the the cycle and the other is removed for cell material biosynthesis. (v) The dicarboxylate-hydroxybutyrate cycle was named after its intermediates: succinate (a kind of dicarboxylate) and hydroxybutyrate. This cycle has been found only in Ignicoccus hospitals, a strictly anaerobic hyperthermophilic archaea. Recent genome study suggests that this cycle may exist in Desulfurococcales (to which Ignicoccus belongs) and Thermoproteales (a taxon close to the origin of archaea). The first half of the cycle, from acetyl-CoA to succinate-CoA, corresponds to the reductive citric acid cycle and the latter half of the cycle, from succinate-CoA to two molecules of acetyl-CoA, corresponds to the hydroxypropionate-hydroxybutyrate cycle.

Modules complete in this genome:
Phosphate acetyltransferase-acetate kinase pathway, acetyl-CoA => acetate (M00579)

Related pathways:
Carbon fixation by Calvin cycle
